Organism: Tsukamurella asaccharolytica. Proteins placed by automatic annotation (unreviewed entries).

Sub-pathway: UDP-alpha-D-glucuronate from UDP-alpha-D-glucose
Step 1 of 1: UDP-glucose 6-dehydrogenase (EC 1.1.1.22). Genes: FK529_09375 (A0A5C5RB99)
  UDP-alpha-D-glucose + 2 NAD(+) + H2O = UDP-alpha-D-glucuronate + 2 NADH + 3 H(+) [RHEA:23596]

Pathway: UDP-alpha-D-glucuronate biosynthesis (nucleotide-sugar biosynthesis) in Tsukamurella asaccharolytica.
